GMP biosynthesis in Treponema saccharophilum DSM 2985

Class: Purine metabolism. Proteins placed by automatic annotation (unreviewed entries).

Other members. Genes: TresaDRAFT_2329 (H7EHW3)
